# Pag.B10G000737.1.v3.1
Organism: Populus alba x Populus glandulosa

Receptors in cell-cell communication lists:
Pag.A02G000468.1.v3.1: listed by PlantPhoneDB; from orthologs
Pag.A02G000468.2.v3.1: listed by PlantPhoneDB; from orthologs